One subsystem of Gut microbiome atlas model msp_1745, a genome-scale metabolic model of Candidatus Melainabacteria bacterium js4906-23-3 S14 33 15 (metagenomic species pangenome msp_1745): 6 reactions.
The model file names no subsystems; reactions are grouped by the subsystem or pathway that their identifiers have in BiGG, VMH, KEGG or MetaCyc, so a group may be only a fragment of its pathway.

- 2-Oxoglutarate + L-Tyrosine <-> L-Glutamate + p-hydroxyphenylpyruvate in the cytosol. L-Tyrosine:2-oxoglutarate aminotransferase (EC 2.6.1.1, 2.6.1.1, 2.6.1.9, 2.6.1.5, 2.6.1.57, 2.6.1.9), no gene assigned.
- Chorismate <-> Isochorismate in the cytosol. Chorismate hydroxymutase (EC 5.4.4.2, 5.4.99.6), no gene assigned.
- S-Adenosyl-L-methionine + 2-Octaprenyl-6-methoxy-1,4-benzoquinone -> S-Adenosyl-homocysteine + H+ + 2-Octaprenyl-3-methyl-6-methoxy-1,4-benzoquinone in the cytosol. rxn03397 (EC 2.1.1.-), no gene assigned.
- 1-4-Dihydroxy-2-naphthoate + Phytyl diphosphate -> CO2 + PPi + H+ + Demethylphylloquinone in the cytosol. rxn04673 (EC 2.5.1.-), no gene assigned.
- S-Adenosyl-L-methionine + Demethylphylloquinone -> S-Adenosyl-homocysteine + H+ + Vitamin K1 in the cytosol. rxn04674 (EC 2.1.1.-), no gene assigned.
- S-Adenosyl-L-methionine + H+ + 2dmmq7 -> S-Adenosyl-homocysteine + mql7 in the cytosol. s-adenosylmethione:2-demethylmenaquinol methyltransferase (EC 2.1.1.-), no gene assigned.

Subsystem: Ubiquinone and other terpenoid-quinone biosynthesis